One subsystem of AGORA2 Dialister invisus DSM 15470, a genome-scale metabolic model of Dialister invisus DSM 15470, version 2.01: 4 reactions and 2 genes.

1. Chloramphenicol Microbiota nitroreduction
   Chloramphenicol + H+ + NADPH <-> H2O + NADP+ + Nitrosochloramphenicol  (cytosol)
   Genes: 592028.3.1849.peg

2. Clonazepam Microbiota nitroreduction
   Clonazepam + 3 H+ + 3 NADPH <-> 7-Aminoclonazepam + 2 H2O + 3 NADP+  (cytosol)
   Genes: 592028.3.1849.peg

3. Cytidine Deaminase (Gemcitabine)
   Gemcitabine + H2O + H+ -> 2,2-Difluorodeoxyuridine + Ammonium  (cytosol)
   Genes: 592028.3.630.peg

4. Nitrazepam Microbiota nitroreduction
   3 H+ + 3 NADPH + Nitrazepam, Benzalin, Neozepam <-> 7-Amino Nitrozepam + 2 H2O + 3 NADP+  (cytosol)
   Genes: 592028.3.1849.peg

Subsystem: Drug metabolism